UMP biosynthesis via de novo pathway in Photorhabdus asymbiotica subsp. asymbiotica ATCC 43949

Class: Pyrimidine metabolism. Proteins placed by automatic annotation (unreviewed entries).

Sub-pathway: (S)-dihydroorotate from bicarbonate
Step 1 of 3: carbamoyl-phosphate synthase (glutamine-hydrolyzing) (EC 6.3.5.5); glutaminase (EC 3.5.1.2). Genes: carA (PAU_00561, C7BJY7)
  hydrogencarbonate + L-glutamine + 2 ATP + H2O = carbamoyl phosphate + L-glutamate + 2 ADP + phosphate + 2 H(+) [RHEA:18633]
  L-glutamine + H2O = L-glutamate + NH4(+) [RHEA:15889]
Step 1 of 3: carbamoyl-phosphate synthase (glutamine-hydrolyzing) (EC 6.3.5.5); carbamoyl-phosphate synthase (ammonia) (EC 6.3.4.16). Genes: carB (PAU_00562, C7BJY8)
  hydrogencarbonate + L-glutamine + 2 ATP + H2O = carbamoyl phosphate + L-glutamate + 2 ADP + phosphate + 2 H(+) [RHEA:18633]
  hydrogencarbonate + NH4(+) + 2 ATP = carbamoyl phosphate + 2 ADP + phosphate + 2 H(+) [RHEA:18029]
Step 2 of 3: aspartate carbamoyltransferase (EC 2.1.3.2). Genes: pyrB (PAU_03999, C7BP61)
  carbamoyl phosphate + L-aspartate = N-carbamoyl-L-aspartate + phosphate + H(+) [RHEA:20013]
Step 3 of 3: dihydroorotase (EC 3.5.2.3). Genes: pyrC (PAU_02698, C7BPK7)
  (S)-dihydroorotate + H2O = N-carbamoyl-L-aspartate + H(+) [RHEA:24296]

Sub-pathway: orotate from (S)-dihydroorotate (quinone route)
Step 1 of 1: dihydroorotate dehydrogenase (quinone) (EC 1.3.5.2). Genes: pyrD (PAU_02759, C7BPR7)
  (S)-dihydroorotate + a quinone = orotate + a quinol [RHEA:30187]

Sub-pathway: UMP from orotate
Step 1 of 2: orotate phosphoribosyltransferase (EC 2.4.2.10). Genes: pyrE (PAU_04377, C7BT30)
  orotidine 5'-phosphate + diphosphate = orotate + 5-phospho-alpha-D-ribose 1-diphosphate [RHEA:10380]
Step 2 of 2: orotidine-5'-phosphate decarboxylase (EC 4.1.1.23). Genes: pyrF (PAU_02082, C7BJA6)
  orotidine 5'-phosphate + H(+) = UMP + CO2 [RHEA:11596]
